Organism: Beta vulgaris subsp. vulgaris
Source: MapMan bin assignment (MapMan store resource 534)

Genes assigned to this bin (1):
- bv7_173280_ppww

MapMan bin: RNA biosynthesis > organelle machinery > RNA polymerase activities > plastid-encoded RNA polymerase (PEP) complex > regulatory co-factor components > component TAC16
Identifier: 15.6.1.2.3.5
Parent bin: RNA biosynthesis > organelle machinery > RNA polymerase activities > plastid-encoded RNA polymerase (PEP) complex > regulatory co-factor components
